Clusters of the STRING functional association network
Organism: Cricetulus griseus

Cross-presentation of soluble exogenous antigens (endosomes): Psmd11, Psma7, Psmb6, Psmc3, I79_002994, I79_002995, Psma4, Psmd9, Psmd4, Psmb4, Psmb3, Psmb2, I79_007793, I79_008167, Psmd12, I79_008315, Psmc2, I79_009372, I79_009457, Adrm1, Psmd6, Psmd8, Psmb10, Psmc4, Psmb1, Psmb9, Psmb8, Psmb5, Psmb11, I79_013774, Psma1, Psma2, I79_014744, Psmd7, Psmd14, I79_017808, Psmd2, Psma6, Ecpas, I79_019105, Psmb7, I79_020214, Psmd10, Ubfd1, I79_024743, I79_024752, I79_024753, I79_024849, I79_024894, I79_024971, Psmd13, I79_026038, I79_026095
Cross-presentation of soluble exogenous antigens (endosomes): Psmd11, Psma7, Psmb6, Psmc3, I79_002994, I79_002995, Psma4, Psmd4, Psmb4, Psmb3, Psmb2, I79_007793, I79_008167, Psmd12, I79_008315, Psmc2, I79_009372, I79_009457, Adrm1, Psmd6, Psmd8, Psmb10, Psmc4, Psmb1, Psmb9, Psmb8, Psmb5, Psmb11, I79_013774, Psma1, Psma2, I79_014744, Psmd7, Psmd14, I79_017808, Psmd2, Psma6, I79_019105, Psmb7, I79_020214, I79_024743, I79_024752, I79_024753, I79_024894, I79_024971, Psmd13, I79_026038, I79_026095
p53-Independent DNA Damage Response: Psmd11, Psma7, Psmb6, Psmc3, Psma4, Psmd4, Psmb4, Psmb3, Psmb2, I79_007793, Psmd12, I79_008315, Psmc2, I79_009457, Adrm1, Psmd6, Psmd8, Psmb10, Psmc4, Psmb1, Psmb9, Psmb8, Psmb5, I79_013774, Psma1, Psma2, I79_014744, Psmd7, Psmd14, I79_017808, Psmd2, Psma6, I79_019105, Psmb7, I79_020214, I79_024743, I79_024752, I79_024753, I79_024894, I79_024971, Psmd13, I79_026038
Proteasome, and Proteasome regulatory particle, base subcomplex: Psmd11, Psma7, Psmb6, Psmc3, Psma4, Psmd4, Psmb4, Psmb3, Psmb2, I79_007793, Psmd12, I79_008315, Psmc2, Adrm1, Psmd6, Psmd8, Psmb10, Psmc4, Psmb1, Psmb9, Psmb8, Psmb5, I79_013774, Psma1, Psma2, I79_014744, Psmd7, Psmd14, Psmd2, Psma6, I79_019105, Psmb7, I79_020214, I79_024743, I79_024894, I79_024971, Psmd13
Proteasome, and Proteasome-activating activity: Psmd11, Psma7, Psmb6, Psmc3, Psma4, Psmd4, Psmb4, Psmb3, Psmb2, I79_007793, Psmd12, I79_008315, Psmc2, Adrm1, Psmd6, Psmd8, Psmc4, Psmb1, Psmb5, Psma1, Psma2, I79_014744, Psmd7, Psmd14, Psmd2, Psma6, I79_019105, Psmb7, I79_020214, I79_024743, I79_024894, Psmd13
Proteasome: Psmd11, Psma7, Psmb6, Psmc3, Psma4, Psmd4, Psmb4, Psmb3, Psmb2, I79_007793, Psmd12, I79_008315, Psmc2, Psmd6, Psmd8, Psmc4, Psmb1, Psmb5, Psma1, Psma2, I79_014744, Psmd7, Psmd14, Psma6, I79_019105, Psmb7, I79_020214
Proteasome-activating activity, and Proteasome regulatory particle: Psmd11, Psmc3, Psmd4, I79_007793, Psmd12, I79_008315, Psmc2, Psmd6, Psmd8, Psmc4, Psmd7, I79_019105
Proteasome-activating activity, and 26S proteasome subunit RPN7: Psmc3, I79_007793, Psmd12, I79_008315, Psmd6, Psmd7, I79_019105
Proteasome alpha-type subunit, and Proteasome B-type subunit: Psma7, Psma4, Psmb4, Psmb2, Psmb1, Psma1, Psma2, Psma6, I79_020214
Mixed, incl. Coproporphyrinogen oxidase activity, and Translation initiation factor 1A (eIF-1A): I79_003466, Rsad1, Mrnip, I79_019854, I79_024071
Microtubule severing ATPase activity, and AN1-like Zinc finger: Ngly1, Katnal2, I79_007383, Ubl7, Zfand4
Heat shock chaperonin-binding, and PPPDE peptidase domain: Ubqln4, Rpsa, Ubqln2, Ubqln3, Desi1
Proteasome assembly: Psmg3, Pomp, Psmg4, Psmg2, Psmg1
Mixed, incl. Ubiquitin-conjugating enzyme E2, and Ubiquilin: Ube2j1, I79_001749, I79_002734, I79_003085, I79_003581, I79_003782, Ube2e2, I79_003977, Ube2b, Ubox5, Ube2d1, I79_005603, I79_006201, Uba7, Ube2w, Traf7, Ube2e3, CgPICR_015135, Ube2v1, Birc6, Cdc34, Ube2l3, I79_009622, I79_010012, I79_010013, Oasl, I79_010335, Ube2z, Ube2d4, Ubr2, Ube2l6, Rlim, Ube2o, Trim23, Ubc, I79_017305, Mib2, C1qtnf12, I79_018194, Ube2j2, Ube4a, I79_019171, H671_3g9909, I79_019899, Trip12, Ube2k, Uba1, Ubqlnl, I79_022195, I79_022620, I79_023377, I79_023918, CgPICR_019222, I79_024907, Dspp, I79_025517
Ubiquitin-conjugating enzyme E2, and Adaptor protein ClpS, core: Ube2j1, I79_001749, I79_003581, I79_003782, Ube2e2, I79_003977, Ube2b, Ubox5, Ube2d1, I79_006201, Uba7, Ube2w, Ube2e3, CgPICR_015135, Ube2v1, Cdc34, Ube2l3, Ube2z, Ube2d4, Ubr2, Ube2l6, Ube2o, Trim23, Ubc, I79_017305, C1qtnf12, I79_018194, Ube2j2, Ube4a, I79_019171, I79_019899, Trip12, Ube2k, Uba1, I79_022620, I79_023377, CgPICR_019222, I79_024907, Dspp, I79_025517
Ubiquitin-conjugating enzyme E2, and E3 ubiquitin-protein ligase Rad18: Ube2j1, I79_001749, Ube2e2, I79_003977, Ube2b, Ube2d1, Uba7, Ube2w, Ube2e3, Ube2v1, Cdc34, Ube2l3, Ube2d4, Ube2l6, Ube2o, Trim23, Ubc, I79_017305, C1qtnf12, I79_018194, Ube2j2, I79_019171, I79_019899, Ube2k, Uba1, I79_022620, I79_024907, Dspp, I79_025517
Ubiquitin-conjugating enzyme E2, catalytic domain homologues, and Ubiquitin activating enzyme activity: Ube2j1, I79_001749, Ube2e2, I79_003977, Ube2d1, Uba7, Ube2w, Ube2e3, Ube2v1, Cdc34, Ube2l3, Ube2l6, Ube2o, Trim23, Ubc, C1qtnf12, I79_018194, Ube2j2, Ube2k, Uba1, I79_022620, Dspp, I79_025517
Ubiquitin-conjugating enzyme E2, catalytic domain homologues, and Ubiquitin activating enzyme activity: Ube2j1, I79_001749, Ube2d1, Uba7, Ube2w, Ube2v1, Cdc34, Ube2l3, Ube2l6, Ube2o, Ubc, Ube2j2, Ube2k, Uba1, I79_022620, Dspp, I79_025517
Ubiquitin activating enzyme activity, and Ubiquitin-conjugating enzyme E2, catalytic domain homologues: I79_001749, Ube2d1, Uba7, Ube2w, Ube2v1, Cdc34, Ubc, Ube2k, Uba1, I79_022620, I79_025517
Ubiquitin activating enzyme activity, and Ubiquitin conserved site: I79_001749, Uba7, Ubc, Ube2k, Uba1, I79_022620
Adaptor protein ClpS, core, and Ubiquitin elongating factor core: I79_003782, I79_006201, Ubr2, Ube4a, Trip12
Mixed, incl. 2-5-oligoadenylate synthetase, N-terminal conserved site, and Positive regulation of protein sumoylation: I79_002734, I79_005603, Traf7, Birc6, I79_009622, I79_010012, I79_010013, Oasl, I79_010335, Mib2, H671_3g9909, I79_022195
Mixed, incl. 2-5-oligoadenylate synthetase, N-terminal conserved site, and Histone H3-tri/di-methyl-lysine-27 demethylase activity: I79_002734, Traf7, Birc6, I79_010012, Oasl, I79_010335
Mixed, incl. BRCA1-A complex, and SUMO ligase activity: RNF168, I79_002013, Uimc1, I79_005151, Pias1, Pias2, I79_007385, I79_008952, I79_009775, Ube2n, Pias4, Abraxas2, I79_016307, Rnf4, I79_017948, CgPICR_012325, I79_025641
Mixed, incl. UBC13-MMS2 complex, and Limb epidermis development: RNF168, Ube2n, Pias4, Rnf4, I79_017948, CgPICR_012325
BRCA1-A complex: I79_002013, Uimc1, I79_005151, I79_016307, I79_025641
ER membrane insertion complex, and GET complex: Sgtb, Rnf126, I79_009475, I79_009476, Ttc33, Sgta, Get4, I79_016467, I79_020598, I79_022164, Ubl4b
ER membrane insertion complex, and Ubiquitin domain: Rnf126, Sgta, Get4, I79_016467, Ubl4b
ERAD pathway, and Domain present in ubiquitin-regulatory proteins: Ubxn7, Fam8a1, Faf1, Afap1, Nploc4, Aspscr1, Derl2, Ubxn2a, Ubxn4, Yod1, Faf2, Erlin2, Zcchc17, Marchf4, Ubxn8, Nsfl1c, Marchf6, Sumo3, Tmem70, Sel1l, Tmub1, I79_008145, Ubxn6, Ubxn2b, Hm13, Erlec1, Plaa, Amfr, C2H6orf120, Tmem129, Spata5l1, I79_012144, I79_012380, Maged1, Spata5, Ubxn10, Parp16, Os9, Sel1l2, Derl3, Dele1, Rnf5, I79_016735, Rnf185, Ubxn11, I79_020497, Ube4b, Sel1l3, H671_1g1038, Iqca1, I79_022495, I79_023844, I79_024791, I79_025694, Rnf139, I79_025846, Ubxn1
ERAD pathway, and Domain present in ubiquitin-regulatory proteins: Ubxn7, Fam8a1, Faf1, Nploc4, Aspscr1, Derl2, Ubxn2a, Ubxn4, Yod1, Erlin2, Ubxn8, Nsfl1c, Marchf6, Sumo3, Sel1l, Tmub1, I79_008145, Ubxn6, Ubxn2b, Hm13, Erlec1, Plaa, Amfr, C2H6orf120, Tmem129, Spata5l1, I79_012144, I79_012380, Spata5, Ubxn10, Parp16, Os9, Sel1l2, Derl3, Dele1, Rnf5, I79_016735, Rnf185, Ubxn11, I79_020497, Ube4b, Sel1l3, H671_1g1038, Iqca1, I79_022495, I79_023844, I79_024791, I79_025694, Rnf139, I79_025846, Ubxn1
Mixed, incl. Domain present in ubiquitin-regulatory proteins, and Derlin-1 retrotranslocation complex: Ubxn7, Faf1, Nploc4, Aspscr1, Derl2, Ubxn2a, Ubxn4, Yod1, Ubxn8, Nsfl1c, Marchf6, Sumo3, Sel1l, I79_008145, Ubxn6, Ubxn2b, Hm13, Erlec1, Plaa, Amfr, Spata5l1, I79_012144, I79_012380, Spata5, Ubxn10, Os9, Sel1l2, Derl3, Dele1, I79_016735, Ubxn11, I79_020497, Ube4b, Sel1l3, H671_1g1038, Iqca1, I79_022495, I79_023844, I79_024791, I79_025694, Rnf139, I79_025846, Ubxn1
Domain present in ubiquitin-regulatory proteins, and Granzyme-mediated apoptotic signaling pathway: Ubxn7, Faf1, Nploc4, Aspscr1, Ubxn2a, Ubxn4, Yod1, Ubxn8, Nsfl1c, Ubxn6, Ubxn2b, Plaa, Spata5l1, I79_012144, Spata5, Ubxn10, I79_016735, Ubxn11, I79_020497, Ube4b, Ubxn1
Domain present in ubiquitin-regulatory proteins: Ubxn7, Faf1, Nploc4, Aspscr1, Ubxn2a, Ubxn4, Ubxn8, Nsfl1c, Ubxn6, Ubxn2b, Spata5l1, I79_012144, Ubxn10, I79_016735, Ubxn1
VCP-NPL4-UFD1 AAA ATPase complex, and SEP domain: Faf1, Nploc4, Aspscr1, Ubxn2b, I79_012144
Domain present in ubiquitin-regulatory proteins: Ubxn2a, Ubxn4, Ubxn8, Nsfl1c, Ubxn6, Ubxn1
Mixed, incl. Granzyme-mediated apoptotic signaling pathway, and Aspartate decarboxylase-like domain superfamily: Yod1, Plaa, Spata5, Ubxn11, I79_020497, Ube4b
Ribosomal protein L37e, and Ribosomal L5P family C-terminus: CgPICR_017575, Rpl37, CgPICR_000752, Rpl11, Rpl8
Mixed, incl. Hrd1p ubiquitin ligase ERAD-L complex, and Sel1-like repeats.: Derl2, Marchf6, Sumo3, Sel1l, I79_008145, Erlec1, Amfr, Os9, Sel1l2, Derl3, Dele1, Sel1l3, H671_1g1038, I79_023844, I79_025694, I79_025846
Hrd1p ubiquitin ligase ERAD-L complex, and Protein OS-9-like: Derl2, Sel1l, Erlec1, Os9, Sel1l2, Derl3, Sel1l3, H671_1g1038, I79_023844, I79_025694, I79_025846
Hrd1p ubiquitin ligase ERAD-L complex: Derl2, Sel1l, Os9, Derl3, I79_023844, I79_025846
